Organism: Kordiimonas lacus. Proteins placed by automatic annotation (unreviewed entries).

Sub-pathway: L-kynurenine from L-tryptophan
Step 1 of 2: tryptophan 2,3-dioxygenase (EC 1.13.11.11). Genes: kynA (SAMN04488071_3058, A0A1G7DDD9)
  L-tryptophan + O2 = N-formyl-L-kynurenine [RHEA:24536]
Step 2 of 2: arylformamidase (EC 3.5.1.9). Genes: kynB (SAMN04488071_3059, A0A1G7DCY7)
  N-formyl-L-kynurenine + H2O = L-kynurenine + formate + H(+) [RHEA:13009]

Pathway: L-tryptophan degradation via kynurenine pathway (amino-acid degradation) in Kordiimonas lacus.
